Membrane bioenergetics in Desulfosporosinus acididurans M1
Subsystem of EMBL GEMs Desulfosporosinus acididurans M1, a genome-scale metabolic model of Desulfosporosinus acididurans M1. It holds 4 reactions and 6 genes.
The model file names no subsystems; reactions are grouped by the subsystem or pathway that their identifiers have in BiGG, VMH, KEGG or MetaCyc, so a group may be only a fragment of its pathway.

reaction | equation | compartment | EC | gene rule | PMID
FMN reductase  NADPH dependent | FMN + H+ + NADPH → NADP+ + Flavin mononucleotide reduced | cytosol | - | WP_047811685.1 | -
Menaquinol oxidase  71 protons | 2 H+ [cytosol] + 0.5 O2 [cytosol] + Menaquinol 7 [cytosol] → H2O [cytosol] + 2 H+ [extracellular space] + Menaquinone 7 [cytosol] | several | - | WP_047810618.1 and WP_047810619.1 | -
NADH dehydrogenase  Menaquinone 7  no proton | H+ + NADH + Menaquinone 7 → NAD+ + Menaquinol 7 | cytosol | - | - | -
Nitrate reductase | 2 H+ [cytosol] + Nitrate [cytosol] + Menaquinol 7 [cytosol] → H2O [cytosol] + Nitrite [cytosol] + 2 H+ [extracellular space] + Menaquinone 7 [cytosol] | several | - | WP_047811026.1 and WP_047811027.1 and WP_083996217.1 | -

Genes: WP_047810618.1, WP_047810619.1, WP_047811685.1, WP_047811026.1, WP_047811027.1, WP_083996217.1